Organism: Gossypium tomentosum. Proteins placed by automatic annotation (unreviewed entries).

Member: aldose 1-epimerase (EC 5.1.3.3). Genes: ES332_D11G035900v1 (A0A5D2IHH8), ES332_D09G024100v1 (A0A5D2JD39), ES332_D04G058900v1 (A0A5D2L9W5), ES332_D02G155500v1 (A0A5D2LXK5), ES332_A11G037900v1 (A0A5D2N532), ES332_A05G410500v1 (A0A5D2QTY7), ES332_A03G113800v1 (A0A5D2R6N0)
  alpha-D-glucose = beta-D-glucose [RHEA:10264]
Member: hexokinase (EC 2.7.1.1). Genes: ES332_D13G246100v1 (A0A5D2I2M2), ES332_D06G085200v1 (A0A5D2KFX3), ES332_A13G235700v1 (A0A5D2MNS4), ES332_A06G080800v1 (A0A5D2Q0W4)
  a D-hexose + ATP = a D-hexose 6-phosphate + ADP + H(+) [RHEA:22740]
  D-fructose + ATP = D-fructose 6-phosphate + ADP + H(+) [RHEA:16125]
Other members. Genes: ES332_D13G269300v1 (A0A5D2I1T1), ES332_D10G075200v1 (A0A5D2J1V8), ES332_D09G100800v1 (A0A5D2JFV4), ES332_D06G006100v1 (A0A5D2KCC5), ES332_D05G144400v1 (A0A5D2KUT5), ES332_A13G259600v1 (A0A5D2MPM7), ES332_A11G058900v1 (A0A5D2N9S1), ES332_A10G074300v1 (A0A5D2NNG0), ES332_A09G098600v1 (A0A5D2P0P5), ES332_A06G005200v1 (A0A5D2PXT5), ES332_A05G142100v1 (A0A5D2QEG6)

Pathway: hexose metabolism (carbohydrate metabolism) in Gossypium tomentosum.
